Coenzyme A biosynthesis in Rufibacter latericius

Class: Cofactor biosynthesis. Proteins placed by automatic annotation (unreviewed entries).

Sub-pathway: CoA from (R)-pantothenate
Step 1 of 5: pantothenate kinase (EC 2.7.1.33). Genes: coaX (EFB08_10850, A0A3M9MQH9)
  (R)-pantothenate + ATP = (R)-4'-phosphopantothenate + ADP + H(+) [RHEA:16373]
Step 4 of 5: pantetheine-phosphate adenylyltransferase (EC 2.7.7.3). Genes: coaD (EFB08_20035, A0A3M9MA20)
  (R)-4'-phosphopantetheine + ATP + H(+) = 3'-dephospho-CoA + diphosphate [RHEA:19801]
Step 5 of 5: dephospho-CoA kinase (EC 2.7.1.24). Genes: coaE (EFB08_10225, A0A3M9MNT1)
  3'-dephospho-CoA + ATP = ADP + CoA + H(+) [RHEA:18245]
